CTP biosynthesis via de novo pathway in Leishmania braziliensis

Class: Pyrimidine metabolism. Proteins placed by automatic annotation (unreviewed entries).

Sub-pathway: CTP from UDP
Step 2 of 2: CTP synthase (glutamine hydrolyzing) (EC 6.3.4.2). Genes: LBRM_20_4800 (E9AIB3)
  UTP + L-glutamine + ATP + H2O = CTP + L-glutamate + ADP + phosphate + 2 H(+) [RHEA:26426]
